MapMan bin: External stimuli response > pathogen > effector-triggered immunity (ETI) network > EDS1-PAD4/SAG101 signalling heterodimers > component PAD4
Species: Cucumis sativus
Database: MapMan bin assignment (MapMan store resource 536)
Identifier: 26.9.2.4.2
Parent bin: External stimuli response > pathogen > effector-triggered immunity (ETI) network > EDS1-PAD4/SAG101 signalling heterodimers

Genes assigned to this bin (1):
- csav3_4g030710
